Erythritol degradation in Lichenibacterium minor

Class: Carbohydrate metabolism. Proteins placed by automatic annotation (unreviewed entries).

Member: L-erythrulose-1-phosphate isomerase (EC 5.3.1.33). Genes: tpiA (D3273_11435, A0A4Q2U9P6), D3273_03635 (A0A4Q2UFN9)
  L-erythrulose 1-phosphate = D-erythrulose 4-phosphate [RHEA:49588]
